Organism: Silvibacterium bohemicum. Proteins placed by automatic annotation (unreviewed entries).

Member: glycine hydroxymethyltransferase (EC 2.1.2.1). Genes: glyA (HNQ77_003701, A0A841JX65)
  (6R)-5,10-methylene-5,6,7,8-tetrahydrofolate + glycine + H2O = (6S)-5,6,7,8-tetrahydrofolate + L-serine [RHEA:15481]
Member: formate--tetrahydrofolate ligase (EC 6.3.4.3). Genes: fhs (HNQ77_000385, A0A841JPD9)
  (6S)-5,6,7,8-tetrahydrofolate + formate + ATP = (6R)-10-formyltetrahydrofolate + ADP + phosphate [RHEA:20221]
Member: methenyltetrahydrofolate cyclohydrolase (EC 3.5.4.9); methylenetetrahydrofolate dehydrogenase (NADP(+)) (EC 1.5.1.5). Genes: folD (HNQ77_000259, A0A841JTN1)
  (6R)-5,10-methenyltetrahydrofolate + H2O = (6R)-10-formyltetrahydrofolate + H(+) [RHEA:23700]
  (6R)-5,10-methylene-5,6,7,8-tetrahydrofolate + NADP(+) = (6R)-5,10-methenyltetrahydrofolate + NADPH [RHEA:22812]
Other members. Genes: HNQ77_001933 (A0A841K171)

Pathway: tetrahydrofolate interconversion (one-carbon metabolism) in Silvibacterium bohemicum.
